Protoheme biosynthesis in Streptomyces xiamenensis

Class: Porphyrin-containing compound metabolism. Proteins placed by automatic annotation (unreviewed entries).

Member: coproporphyrinogen III oxidase (coproporphyrin-forming) (EC 1.3.3.15). Genes: SXIM_35660 (A0A0F7FY36), SXIM_46560 (A0A0F7G0A8)
  coproporphyrinogen III + 3 O2 = coproporphyrin III + 3 H2O2 [RHEA:43436]
Member: coproporphyrin ferrochelatase (EC 4.99.1.9). Genes: cpfC (SXIM_45870, A0A0F7CQ85)
  Fe-coproporphyrin III + 2 H(+) = coproporphyrin III + Fe(2+) [RHEA:49572]
